Pathway: Alanine, aspartate and glutamate metabolism - Marmota marmota marmota (Alpine marmot)
KEGG pathway mmma00250
Organism: Marmota marmota marmota (Alpine marmot) (Eukaryotes > Animals > Mammals > Rodents)
Derived from the reference map by orthology, which does not show that the pathway is active here.
Class: Metabolism > Amino acid metabolism

## GABA (gamma-Aminobutyrate) shunt (module M00027, complete in this genome)
Step 1: L-Glutamate => 4-Aminobutanoate. L-Glutamate <=> 4-Aminobutanoate + CO2 (R00261, EC 4.1.1.15). Catalysed by glutamate decarboxylase: Gad1 (107136916), Gad2 (107150323).
Step 2: 4-Aminobutanoate <=> Succinate semialdehyde. 4-Aminobutanoate + 2-Oxoglutarate <=> Succinate semialdehyde + L-Glutamate (R01648, EC 2.6.1.19). Catalysed by 4-aminobutyrate aminotransferase / (S)-3-amino-2-methylpropionate transaminase: Abat (107146635).
Step 3: Succinate semialdehyde => Succinate. Succinate semialdehyde + NAD+ + H2O <=> Succinate + NADH + H+ (R00713, EC 1.2.1.24). Catalysed by succinate-semialdehyde dehydrogenase: Aldh5a1 (107149296).

## Further reactions
  L-Glutamate <=> Ammonia + 2-Oxoglutarate. L-Glutamate + NAD+ + H2O <=> 2-Oxoglutarate + Ammonia + NADH + H+ (R00243, EC 1.4.1.3). Catalysed by glutamate dehydrogenase (NAD(P)+): Glud1 (107154450).
  L-Glutamate <=> Ammonia + 2-Oxoglutarate. L-Glutamate + NADP+ + H2O <=> 2-Oxoglutarate + Ammonia + NADPH + H+ (R00248, EC 1.4.1.3). Catalysed by glutamate dehydrogenase (NAD(P)+): Glud1.
  L-Glutamate => L-Glutamine. ATP + L-Glutamate + Ammonia <=> ADP + Orthophosphate + L-Glutamine (R00253, EC 6.3.1.2). Catalysed by glutamine synthetase: Glul (107147322).
  L-Glutamine => Ammonia + L-Glutamate. L-Glutamine + H2O <=> L-Glutamate + Ammonia (R00256, EC 3.5.1.2, 6.3.5.5). Catalysed by glutaminase: Gls2 (107140161), Gls (107138351); carbamoyl-phosphate synthase / aspartate carbamoyltransferase / dihydroorotase: Cad (107137422).
  Ammonia => Carbamoyl phosphate. 2 ATP + Ammonia + CO2 + H2O <=> 2 ADP + Orthophosphate + Carbamoyl phosphate (R00149, EC 6.3.4.16). Catalysed by carbamoyl-phosphate synthase (ammonia): Cps1 (107138386).
  L-Glutamine => Carbamoyl phosphate. 2 ATP + L-Glutamine + HCO3- + H2O <=> 2 ADP + Orthophosphate + L-Glutamate + Carbamoyl phosphate (R00575, EC 6.3.5.5). Catalysed by carbamoyl-phosphate synthase / aspartate carbamoyltransferase / dihydroorotase: Cad.
  2-Oxoglutaramate => 2-Oxoglutarate. 2-Oxoglutaramate + H2O <=> 2-Oxoglutarate + Ammonia (R00269, EC 3.5.1.3). Catalysed by omega-amidase: Nit2 (107136365).
  L-Glutamine => D-Glucosamine 6-phosphate. L-Glutamine + D-Fructose 6-phosphate <=> L-Glutamate + D-Glucosamine 6-phosphate (R00768, EC 2.6.1.16). Catalysed by glutamine---fructose-6-phosphate transaminase (isomerizing): Gfpt2 (107159799), Gfpt1 (107136979).
  (S)-1-Pyrroline-5-carboxylate <=> L-Glutamate. (S)-1-Pyrroline-5-carboxylate + NAD+ + 2 H2O <=> L-Glutamate + NADH + H+ (R00707, EC 1.2.1.88). Catalysed by 1-pyrroline-5-carboxylate dehydrogenase: Aldh4a1 (107142190).
  (S)-1-Pyrroline-5-carboxylate <=> L-Glutamate. (S)-1-Pyrroline-5-carboxylate + NADP+ + 2 H2O <=> L-Glutamate + NADPH + H+ (R00708, EC 1.2.1.88). Catalysed by 1-pyrroline-5-carboxylate dehydrogenase: Aldh4a1.
  Citrate => beta-Citryl-L-glutamate. ATP + Citrate + L-Glutamate <=> ADP + Orthophosphate + beta-Citryl-L-glutamate (R10677, EC 6.3.1.17). Catalysed by beta-citrylglutamate/N-acetylaspartylglutamate synthase: Rimklb (107159921).
  L-Alanine <=> Pyruvate. L-Alanine + 2-Oxoglutarate <=> Pyruvate + L-Glutamate (R00258, EC 2.6.1.2). Catalysed by alanine transaminase: 107143036, Gpt2 (107144896).
  L-Alanine => Pyruvate. L-Alanine + Glyoxylate <=> Pyruvate + Glycine (R00369, EC 2.6.1.44). Catalysed by alanine-glyoxylate transaminase / (R)-3-amino-2-methylpropionate-pyruvate transaminase: Agxt2 (107151125); alanine-glyoxylate transaminase / serine-glyoxylate transaminase / serine-pyruvate transaminase: Agxt (107138863).
  2-Oxosuccinamate => Oxaloacetate. 2-Oxosuccinamate + H2O <=> Oxaloacetate + Ammonia (R00348, EC 3.5.1.3). Catalysed by omega-amidase: Nit2.
  L-Aspartate <=> Oxaloacetate. L-Aspartate + 2-Oxoglutarate <=> Oxaloacetate + L-Glutamate (R00355, EC 2.6.1.1). Catalysed by aspartate aminotransferase, cytoplasmic: Got1 (107149784), Got1l1 (107155338); aspartate aminotransferase, mitochondrial: Got2 (107144811), 107159797.
  L-Aspartate => Oxaloacetate. L-Aspartate + H2O + Oxygen <=> Oxaloacetate + Ammonia + Hydrogen peroxide (R00357, EC 1.4.3.2). Catalysed by L-amino-acid oxidase: Il4i1 (107151225), 107141477, 107159769.
  D-Aspartate => Oxaloacetate. D-Aspartate + H2O + Oxygen <=> Oxaloacetate + Ammonia + Hydrogen peroxide (R00359, EC 1.4.3.1). Catalysed by D-aspartate oxidase: Ddo (107154499).
  L-Asparagine => L-Aspartate. L-Asparagine + H2O <=> L-Aspartate + Ammonia (R00485, EC 3.5.1.1). Catalysed by L-asparaginase / beta-aspartyl-peptidase: Asrgl1 (107135909).
  L-Aspartate => N-Acetyl-L-aspartate. Acetyl-CoA + L-Aspartate <=> CoA + N-Acetyl-L-aspartate (R00487, EC 2.3.1.17). Catalysed by aspartate N-acetyltransferase: Aspnat (107138892).
  N-Acetyl-L-aspartate => L-Aspartate. N-Acetyl-L-aspartate + H2O <=> Acetate + L-Aspartate (R00488, EC 3.5.1.15). Catalysed by aspartoacylase: Aspa (107159402), 107155184.
  L-Aspartate <=> L-Asparagine. ATP + L-Aspartate + L-Glutamine + H2O <=> AMP + Diphosphate + L-Asparagine + L-Glutamate (R00578, EC 6.3.5.4). Catalysed by asparagine synthase (glutamine-hydrolysing): Asns (107144463).
  L-Aspartate => N6-(1,2-Dicarboxyethyl)-AMP. GTP + IMP + L-Aspartate <=> GDP + Orthophosphate + N6-(1,2-Dicarboxyethyl)-AMP (R01135, EC 6.3.4.4). Catalysed by adenylosuccinate synthase: Adss1 (107144930), Adss2 (107140470).
  N6-(1,2-Dicarboxyethyl)-AMP => Fumarate. N6-(1,2-Dicarboxyethyl)-AMP <=> Fumarate + AMP (R01083, EC 4.3.2.2). Catalysed by adenylosuccinate lyase: Adsl (107155860), 107145128.
  L-Aspartate => N-Carbamoyl-L-aspartate. Carbamoyl phosphate + L-Aspartate <=> Orthophosphate + N-Carbamoyl-L-aspartate (R01397, EC 2.1.3.2). Catalysed by carbamoyl-phosphate synthase / aspartate carbamoyltransferase / dihydroorotase: Cad.
  L-Aspartate => N-(L-Arginino)succinate. ATP + L-Citrulline + L-Aspartate <=> AMP + Diphosphate + N-(L-Arginino)succinate (R01954, EC 6.3.4.5). Catalysed by argininosuccinate synthase: Ass1 (107152001).
  N-(L-Arginino)succinate => Fumarate. N-(L-Arginino)succinate <=> Fumarate + L-Arginine (R01086, EC 4.3.2.1). Catalysed by argininosuccinate lyase: Asl (107147008).
  N-Acetyl-L-aspartate => N-Acetylaspartylglutamate. ATP + N-Acetyl-L-aspartate + L-Glutamate <=> ADP + Orthophosphate + N-Acetylaspartylglutamate (R10678, EC 6.3.2.41, 6.3.2.42). Catalysed by beta-citrylglutamate/N-acetylaspartylglutamate synthase: Rimklb; N-acetylaspartylglutamate/N-acetylaspartylglutamylglutamate synthase: Rimkla (107141636).
  N-Acetylaspartylglutamate => N-Acetyl-L-aspartate. N-Acetylaspartylglutamate + H2O <=> N-Acetyl-L-aspartate + L-Glutamate (R10687, EC 3.4.17.21). Catalysed by glutamate carboxypeptidase II (folate hydrolase 1): 107135437.
  N-Acetylaspartylglutamate => N-Acetylaspartylglutamylglutamate. ATP + N-Acetylaspartylglutamate + L-Glutamate <=> ADP + Orthophosphate + N-Acetylaspartylglutamylglutamate (R10693, EC 6.3.2.42). Catalysed by N-acetylaspartylglutamate/N-acetylaspartylglutamylglutamate synthase: Rimkla.
  N-Acetylaspartylglutamylglutamate => N-Acetylaspartylglutamate. N-Acetylaspartylglutamylglutamate + H2O <=> N-Acetylaspartylglutamate + L-Glutamate (R10688, EC 3.4.17.21). Catalysed by glutamate carboxypeptidase II (folate hydrolase 1): 107135437.

## Compounds on the reference map, across all species
Ammonia; Pyruvate; L-Glutamate; 2-Oxoglutarate; Oxaloacetate; L-Alanine; Succinate; L-Aspartate; L-Glutamine; Fumarate; L-Asparagine; Citrate; Carbamoyl phosphate; Succinate semialdehyde; 4-Aminobutanoate; D-Glucosamine 6-phosphate; D-Aspartate; N-Carbamoyl-L-aspartate; 2-Oxoglutaramate; N-Acetyl-L-aspartate; 2-Oxosuccinamate; 5-Phosphoribosylamine; N-(L-Arginino)succinate; N6-(1,2-Dicarboxyethyl)-AMP; (S)-1-Pyrroline-5-carboxylate; N-Acetylaspartylglutamate; beta-Citryl-L-glutamate; N-Acetylaspartylglutamylglutamate

## Modules complete in this genome
  GABA (gamma-Aminobutyrate) shunt (M00027)

## Related pathways
  Glycolysis / Gluconeogenesis; Citrate cycle (TCA cycle); Arginine biosynthesis; Purine metabolism; Pyrimidine metabolism; Glycine, serine and threonine metabolism; Arginine and proline metabolism; Histidine metabolism; beta-Alanine metabolism; D-Amino acid metabolism; Glutathione metabolism; Amino sugar and nucleotide sugar metabolism; Pyruvate metabolism; Glyoxylate and dicarboxylate metabolism; Butanoate metabolism; Nicotinate and nicotinamide metabolism; Pantothenate and CoA biosynthesis; Porphyrin metabolism; Nitrogen metabolism
